Organism: Musa acuminata
Source: MapMan bin assignment (PLAZA 5.0)

Genes assigned to this bin (8):
Ma02_g12220, Ma02_g23160, Ma04_g18400, Ma04_g32940, Ma04_g36590, Ma05_g16000, Ma06_g13370, Ma08_g15420

MapMan bin: Protein modification > phosphorylation > CMGC protein kinase superfamily > CK-II protein kinase heterodimer > regulatory subunit beta
Identifier: 18.4.3.9.2
Parent bin: Protein modification > phosphorylation > CMGC protein kinase superfamily > CK-II protein kinase heterodimer
